Hydrogen sulfide biosynthesis in Tabrizicola piscis

Class: Sulfur metabolism. Proteins placed by automatic annotation (unreviewed entries).

Sub-pathway: sulfite from sulfate
Step 1 of 3: sulfate adenylyltransferase (EC 2.7.7.4); adenylyl-sulfate kinase (EC 2.7.1.25). Genes: cysC (EI545_13410, A0A3S8U7Q2)
  sulfate + ATP + H(+) = adenosine 5'-phosphosulfate + diphosphate [RHEA:18133]
  adenosine 5'-phosphosulfate + ATP = 3'-phosphoadenylyl sulfate + ADP + H(+) [RHEA:24152]
